Organism: Zhongshania aliphaticivorans. Proteins placed by automatic annotation (unreviewed entries).

Member: cysteine desulfurase (EC 2.8.1.7). Genes: iscS (IHBHHGIJ_01075, A0A5S9MRM3)
  (sulfur carrier)-H + L-cysteine = (sulfur carrier)-SH + L-alanine [RHEA:43892]

Pathway: iron-sulfur cluster biosynthesis (cofactor biosynthesis) in Zhongshania aliphaticivorans.
